Organism: Actinoplanes teichomyceticus. Proteins placed by automatic annotation (unreviewed entries).

Sub-pathway: dUMP from dCTP
Step 1 of 1: dCTP deaminase (dUMP-forming) (EC 3.5.4.30). Genes: dcd (FHX34_1011499, A0A561WRL6)
  dCTP + 2 H2O = dUMP + NH4(+) + diphosphate [RHEA:19205]

Sub-pathway: dUMP from dCTP (dUTP route)
Step 2 of 2: dUTP diphosphatase (EC 3.6.1.23). Genes: dut (FHX34_101190, A0A561WN03)
  dUTP + H2O = dUMP + diphosphate + H(+) [RHEA:10248]

Pathway: dUMP biosynthesis (pyrimidine metabolism) in Actinoplanes teichomyceticus.
